AGORA2 Staphylococcus succinus subsp succinus DSM 14617: Pyrimidine synthesis
Organism: Staphylococcus succinus subsp succinus DSM 14617
23 reactions and 14 genes.

- 2 ATP + L-glutamine + Water + Bicarbonate => 2 ADP + Carbamoyl phosphate + L-glutamate + 2 proton + hydrogenphosphate in the cytosol. Carbamoyl-Phosphate Synthase (Glutamine-Hydrolysing) (EC 6.3.5.5), encoded by AA913_RS02915 and AA913_RS02920.
- L-aspartate + Carbamoyl phosphate => N-Carbamoyl-L-aspartate + proton + hydrogenphosphate in the cytosol. aspartate carbamoyltransferase (EC 2.1.3.2), encoded by AA913_RS02905.
- (S)-dihydroorotate + Water <=> N-Carbamoyl-L-aspartate + proton in the cytosol. Dihydroorotase (EC 3.5.2.3), encoded by AA913_RS02910.
- ATP + L-glutamine + Water + UTP => ADP + CTP + L-glutamate + 2 proton + hydrogenphosphate in the cytosol. CTP Synthase (Glutamine) (EC 6.3.4.2), encoded by AA913_RS11520.
- (S)-dihydroorotate + Ubiquinone-8 => Orotate + Ubiquinol-8 in the cytosol. dihydoorotic acid dehydrogenase (quinone8) (EC 1.3.5.2), encoded by AA913_RS04105.
- Orotate + 5-Phospho-alpha-D-ribose 1-diphosphate => Orotidine 5-phosphate + Diphosphate in the cytosol. Orotidine-5-phosphate pyrophosphate phosphoribosyltransferase (EC 2.4.2.10), encoded by AA913_RS02930.
- proton + Orotidine 5-phosphate => Carbon dioxide + UMP in the cytosol. Orotidine-5-Phosphate Decarboxylase (EC 4.1.1.23), encoded by AA913_RS02925.
- (S)-dihydroorotate + Menaquinone 8 => Menaquinol 8 + Orotate in the cytosol. dihydroorotic acid (menaquinone-8) (EC 1.3.5.2), encoded by AA913_RS04105.
- ATP + Uridine => ADP + proton + UMP in the cytosol. Uridine Kinase (ATP:Uridine) (EC 2.7.1.213, 2.7.1.48), encoded by AA913_RS05200.
- Cytidine + dCTP => CMP + dCDP + proton in the cytosol. cytidine kinase (dCTP:Cytidine) (EC 2.7.1.48), encoded by AA913_RS05200.
- Cytidine + dUTP => CMP + dUDP + proton in the cytosol. cytidine kinase (dUTP:Cytidine) (EC 2.7.1.48), encoded by AA913_RS05200.
- Cytidine + dATP => CMP + dADP + proton in the cytosol. cytidine kinase (dATP:Cytidine) (EC 2.7.1.48), encoded by AA913_RS05200.
- Cytidine + dGTP => CMP + dGDP + proton in the cytosol. cytidine kinase (dGTP:Cytidine) (EC 2.7.1.48), encoded by AA913_RS05200.
- Cytidine + dTTP => CMP + dTDP + proton in the cytosol. cytidine kinase (dTTP:Cytidine) (EC 2.7.1.48), encoded by AA913_RS05200.
- GTP + Uridine => GDP + proton + UMP in the cytosol. uridine kinase (GTP:Uridine) (EC 2.7.1.48), encoded by AA913_RS05200.
- ITP(3-) + Uridine => proton + IDP(3-) + UMP in the cytosol. uridine kinase (ITP:Uridine) (EC 2.7.1.48), encoded by AA913_RS05200.
- Uridine + UTP => proton + UDP + UMP in the cytosol. uridine kinase (UTP:Uridine) (EC 2.7.1.48), encoded by AA913_RS05200.
- dCTP + Uridine => dCDP + proton + UMP in the cytosol. uridine kinase (dCTP:Uridine) (EC 2.7.1.48), encoded by AA913_RS05200.
- dUTP + Uridine => dUDP + proton + UMP in the cytosol. uridine kinase (dUTP:Uridine) (EC 2.7.1.48), encoded by AA913_RS05200.
- dATP + Uridine => dADP + proton + UMP in the cytosol. uridine kinase (dATP:Uridine) (EC 2.7.1.48), encoded by AA913_RS05200.
- dGTP + Uridine => dGDP + proton + UMP in the cytosol. uridine kinase (dGTP:Uridine) (EC 2.7.1.48), encoded by AA913_RS05200.
- dTTP + Uridine => dTDP + proton + UMP in the cytosol. uridine kinase (dTTP:Uridine) (EC 2.7.1.48), encoded by AA913_RS05200.
- alpha-D-Ribose 5-phosphate + uracil <=> Water + Pseudouridine 5-phosphate in the cytosol. yUMP synthetase (EC 4.2.1.70), encoded by (AA913_RS03315 and AA913_RS00150) or (AA913_RS05910 and unknown gene and AA913_RS02890 and unknown gene and AA913_RS04650 and unknown gene).